Protein modification > phosphorylation > CMGC protein kinase superfamily > protein kinase (DYRK)
Salvia bowleyana, MapMan bin assignment (PLAZA 5.0)

Identifier: 18.4.3.3
Parent bin: Protein modification > phosphorylation > CMGC protein kinase superfamily

Genes assigned to this bin (6):
- SalBow6G3029
- SalBow8G4677
- SalBow6G2539
- SalBow1G4855
- SalBow5G2257
- SalBow5G4763
